MapMan bin: Cell cycle organisation > cytokinesis > endoplasmic reticulum (ER) reorganisation > regulatory E3 ubiquitin protein ligase (LUNAPARK)
Species: Chara braunii
Database: MapMan bin assignment (PLAZA 5.0)
Identifier: 13.4.5.3
Parent bin: Cell cycle organisation > cytokinesis > endoplasmic reticulum (ER) reorganisation

Genes assigned to this bin (1):
- CBR_g54778
